Type IV secretion system in Cellulosilyticum lentocellum DSM 5427

Genome GCF_000178835.2 (Clostridia); 1 of 18 orthologous groups present.

- TraF, Type IV secretion/DNA transfer system protease TraF (COG4959): CLOLE_RS11570 (WP_013657300.1, 180 aa)
Not found in this genome: VirB1 (COG6031), VirB2 (COG3838), VirB3 (COG3702), VirB4 (COG3451), VirB5 (COG6032), VirB6 (COG3704), VirB7 (COG6033), VirB8 (COG3736), VirB9 (COG3504), VirB10 (COG2948), VirB11 (COG0630), VirD2 (COG3843), VirD4 (COG3505), VirJ (COG3946), TrbD (COG5268), TrbF (COG3701), TrbL (COG3846)
